Organism: Rattus norvegicus (translated from human by orthology)

Regulation collected from pathway and interaction resources:
Myc (Myc proto-oncogene protein) inhibits [this gene product] [SPIKE; PMID 17093053]
Plxna2 acts on [this gene product] [Ramilowski2015; PMID 24917502]
Signalling regulators without a cited paper, each acts on [this gene product]: Plxna4 [Ramilowski2015]
A0A0G2JSI8 regulates transcription of [this gene product] [HTRIdb; PMID 20610535]
A6IHU9 induces transcription of [this gene product] [TRRUST, DoRothEA confidence D; PMID 17671748]
A6ILF7 induces transcription of [this gene product] [TRRUST, DoRothEA confidence D; PMID 17671748]
B0BMU5 induces transcription of [this gene product] [TRRUST, DoRothEA confidence D; PMID 17671748]
Binding partners, no direction known: Evl [ELM, HPRD; PMID 10993894]; Itsn2 [HPRD, SPIKE; PMID 12421765, 17145710]; Sh3rf1 [HPRD, SPIKE; PMID 12421765, 17145710]; Sorbs1 [HPRD, SPIKE; PMID 12421765]; Sorbs2 [HPRD, SPIKE; PMID 12421765, 17145710]

Target: Sema6a
Identifier: D3ZAX7